TRNA-queuosine biosynthesis in Plasticicumulans lactativorans

Class: tRNA modification. Proteins placed by automatic annotation (unreviewed entries).

Member: preQ1 synthase (EC 1.7.1.13). Genes: queF (EV699_109129, A0A4R2L405)
  7-aminomethyl-7-carbaguanine + 2 NADP(+) = 7-cyano-7-carbaguanine + 2 NADPH + 3 H(+) [RHEA:13409]
Member: tRNA-guanosine(34) preQ1 transglycosylase (EC 2.4.2.29). Genes: tgt (EV699_105185, A0A4R2L6D9)
  7-aminomethyl-7-carbaguanine + guanosine(34) in tRNA = 7-aminomethyl-7-carbaguanosine(34) in tRNA + guanine [RHEA:24104]
Member: S-adenosylmethionine:tRNA ribosyltransferase-isomerase (EC 2.4.99.17). Genes: queA (EV699_110141, A0A4R2LNS5)
  7-aminomethyl-7-carbaguanosine(34) in tRNA + S-adenosyl-L-methionine = epoxyqueuosine(34) in tRNA + adenine + L-methionine + 2 H(+) [RHEA:32155]
Member: epoxyqueuosine reductase (EC 1.17.99.6). Genes: queG (EV699_11778, A0A4R2L6Q5)
  epoxyqueuosine(34) in tRNA + AH2 = queuosine(34) in tRNA + A + H2O [RHEA:32159]
